EMBL GEMs Granulicoccus phenolivorans DSM 17626: Fatty acid activation
Organism: Granulicoccus phenolivorans DSM 17626
3 reactions and 4 genes.
The model file names no subsystems; reactions are grouped by the subsystem or pathway that their identifiers have in BiGG, VMH, KEGG or MetaCyc, so a group may be only a fragment of its pathway.

- ATP + CoA + Hexadecanoate (n-C16:0) -> AMP + Palmitoyl-CoA (n-C16:0CoA) + Diphosphate in the cytosol. Fatty acid  CoA ligase  hexadecanoate (EC 6.2.1.3), encoded by WP_026926339.1 or WP_026927675.1 or WP_035757067.1 or WP_035757256.1.
- ATP + CoA + Hexadecenoate (n-C16:1) -> AMP + Hexadecenoyl-CoA (n-C16:1CoA) + Diphosphate in the cytosol. Fatty acid  CoA ligase  hexadecenoate, encoded by WP_026926339.1 or WP_026927675.1.
- ATP + CoA + Octadecenoate (n-C18:1) -> AMP + Octadecenoyl-CoA (n-C18:1CoA) + Diphosphate in the cytosol. Fatty acid  CoA ligase  octadecenoate, encoded by WP_026926339.1 or WP_026927675.1.

Genes: WP_026926339.1, WP_026927675.1, WP_035757067.1, WP_035757256.1